Organism: Myiagra hebetior. Proteins placed by automatic annotation (unreviewed entries).

Sub-pathway: L-serine from 3-phospho-D-glycerate
Step 1 of 3: phosphoglycerate dehydrogenase (EC 1.1.1.95). Genes: Phgdh (MYIHEB_R05839, A0A7K9IRR5)
  (2R)-3-phosphoglycerate + NAD(+) = 3-phosphooxypyruvate + NADH + H(+) [RHEA:12641]
Step 2 of 3: phosphoserine transaminase (EC 2.6.1.52). Genes: Psat1 (MYIHEB_R02850, A0A7K9IXQ3)
  O-phospho-L-serine + 2-oxoglutarate = 3-phosphooxypyruvate + L-glutamate [RHEA:14329]
Step 3 of 3: phosphoserine phosphatase (EC 3.1.3.3). Genes: Psph (MYIHEB_R02768, A0A7K9J4T0)
  O-phospho-D-serine + H2O = D-serine + phosphate [RHEA:24873]
  O-phospho-L-serine + H2O = L-serine + phosphate [RHEA:21208]

Pathway: L-serine biosynthesis (amino-acid biosynthesis) in Myiagra hebetior.
